Organism: Manihot esculenta
Source: MapMan bin assignment (MapMan store resource 540)

Ent-copalyl diphosphate synthase (2):
- LOC110614866 (ent-copalyl diphosphate synthase 1)
- LOC110622660 (ent-copalyl diphosphate synthase 1)

Ent-kaurene synthase (8):
LOC110604205 LOC110602995 manes.07g100000 manes.07g034200 manes.16g065600 manes.s051300 manes.07g100100 LOC110603473

Ent-kaurene oxidase (3):
- LOC110613994 (ent-kaurenoic acid oxidase 1)
- LOC110626020 (ent-kaurenoic acid oxidase 2)
- LOC110613188 (ent-kaurenoic acid oxidase 2)

Ent-kaurenoic acid oxidase (1):
LOC110614910

20-oxidase (11):
LOC110618250 LOC110608828 LOC110627317 LOC110625575 manes.11g065700 LOC110628277 manes.18g084300 LOC110631078 LOC110628994 LOC110615729 LOC110615963

3-oxidase (5):
- LOC110626173 (gibberellin 3-beta-dioxygenase 1)
- LOC110602879 (gibberellin 3-beta-dioxygenase 1)
- LOC110614089 (gibberellin 3-beta-dioxygenase 1)
- LOC110610404 (gibberellin 3-beta-dioxygenase 1)
- LOC110603615 (gibberellin 3-beta-dioxygenase 3)

MapMan bin: Phytohormone action > gibberellin > biosynthesis
Identifier: 11.6.1
Parent bin: Phytohormone action > gibberellin
Child terms with annotated genes: Phytohormone action > gibberellin > biosynthesis > ent-copalyl diphosphate synthase (2); Phytohormone action > gibberellin > biosynthesis > ent-kaurene synthase (8); Phytohormone action > gibberellin > biosynthesis > ent-kaurene oxidase (3); Phytohormone action > gibberellin > biosynthesis > ent-kaurenoic acid oxidase (1); Phytohormone action > gibberellin > biosynthesis > gibberellin 20-oxidase (11); Phytohormone action > gibberellin > biosynthesis > gibberellin 3-oxidase (5)
